L-lysine degradation via saccharopine pathway in Chryseobacterium formosense

Class: Amino-acid degradation. Proteins placed by automatic annotation (unreviewed entries).

Sub-pathway: glutaryl-CoA from L-lysine
Step 6 of 6: dihydrolipoyllysine-residue succinyltransferase (EC 2.3.1.61). Genes: IX39_09950 (A0A085Z903)
  N(6)-[(R)-dihydrolipoyl]-L-lysyl-[protein] + succinyl-CoA = N(6)-[(R)-S(8)-succinyldihydrolipoyl]-L-lysyl-[protein] + CoA [RHEA:15213]
